Organism: Arabidopsis thaliana
Source: PlantRegMap
Method: promoter motif matches that lie in conserved elements or pass the FunTFBS conservation filter

Targets with a functional binding site (FunTFBS) (22):
AT5G05990, AT1G01670, HTB1, AT3G15130, AT1G65130, AT3G62650, AT3G04190, BPEp, AT4G29905, CYP76C2, AT4G27020, GLR1.3, MSL6, AT1G47610, ENODL2, MRH1, AT1G65140, EIF3G2, SHL1, PAI1, IWS2, AT3G55290

Targets with a motif in a conserved element (194):
AAE17, AAE5, ADK, AGP15, ALD1, APK2A, ARA7, ARO4, AS1, AT1G01770, AT1G05136, AT1G05520, AT1G07030, AT1G13040, AT1G13360, AT1G15650, AT1G17570, AT1G20132, AT1G27990, AT1G45545, AT1G56760, AT1G56770, AT1G56820, AT1G56830, AT1G56850,
AT1G56860, AT1G56880, AT1G56890, AT1G56910, AT1G56920, AT1G56940, AT1G56950, AT1G56970, AT1G56980, AT1G57000, AT1G57010, AT1G57030, AT1G57040, AT1G57060, AT1G57070, AT1G57090, AT1G57100, AT1G57120, AT1G57130, AT1G57180, AT1G57190, AT1G57240, AT1G57250, AT1G57270, AT1G57280,
AT1G57300, AT1G57310, AT1G57330, AT1G57340, AT1G57390, AT1G57400, AT1G57420, AT1G57430, AT1G57480, AT1G57490, AT1G59570, AT1G65830, AT1G71140, AT1G72780, AT1G75210, AT1G78280, AT1G79970, AT1G80430, AT2G01020, AT2G07675, AT2G07773, AT2G29870, AT2G31800, AT2G31810, AT2G36030,
AT2G37680, AT2G37690, AT2G38800, AT2G42240, AT3G01190, AT3G02715, AT3G03130, AT3G03140, AT3G03790, AT3G05400, AT3G06780, AT3G07025, AT3G09850, AT3G09860, AT3G09975, AT3G14067, AT3G16800, AT3G19390, AT3G26140, AT3G26820, AT3G30580, AT3G41979, AT3G46875, AT3G49310, AT3G49668,
AT3G51057, AT3G55860, AT3G58150, AT3G62950, AT4G01270, AT4G02170, AT4G05380, AT4G09100, AT4G15610, AT4G16980, AT4G26095, AT4G29020, AT4G29790, AT4G30900, AT4G31240, AT4G31248, AT4G34950, AT4G37895, AT4G39670, AT5G04760, AT5G05670, AT5G09655, AT5G16375, AT5G19340, AT5G45280,
AT5G46910, AT5G51055, AT5G51110, AT5G54300, AT5G56745, AT5G62930, AT5G65990, AT5G66780, ATCRT1, AtIPCS1, AtLEA4-1, ATMG00470, ATMG00910, ATPXG2, ATXR6, CAM3, CENP-C, CORI3, DGK2, DJ1D, EER4, EMB3120, ENODL1, ENODL7, ERA1,
EXPA14, FHY1, FTSH8, GDU5, GS1, GSR 1, HAI2, HK3, HLL, HVA22E, LARP6c, LRX1, MAP65-5, MOS7, MPK2, MYB45, NAC052, NAC053, NET2B, NF-YB6, NQR, NUDT10, PE11, PIN6, PMI2,
PP2CA, PUP18, RHS18, SAG29, SCL21, SETH1, SGT, SPA1, SPL5, SPT, TGA4, TRM30, TTL4, UBP24, UGT85A4, UGT85A5, UMAMIT13, XIJ, XTR6

Regulon: ATAF1 targets
Transcription factor gene: AT1G01720
Family: NAC
Product: NAC (No Apical Meristem) domain transcriptional regulator superfamily protein
